Oxidative phosphorylation in Rarobacter faecitabidus

Class: Energy metabolism. Proteins placed by automatic annotation (unreviewed entries).

Member: cytochrome-c oxidase (EC 7.1.1.9). Genes: FB461_0829 (A0A542ZVE5)
  4 Fe(II)-[cytochrome c] + O2 + 8 H(+)(in) = 4 Fe(III)-[cytochrome c] + 2 H2O + 4 H(+)(out) [RHEA:11436]
